SAFB2
Organism: Homo sapiens

Predicted complexes listed under this subunit:
- SAFB2, CAPN13 [hu.MAP3]
- SAFB2, MPHOSPH8 [hu.MAP3]
- SAFB2, PPHLN1, RBMXL1 [hu.MAP3]
- HNRNPCL1, RO60, ELAVL2, SAFB2, ELAVL3, RBMS2, SUGP2, PUM2, PPIL4, YTHDC1, APOBEC3B [hu.MAP2]